Biosynthesis of various antibiotics - Myxococcus faecalis
KEGG pathway mfae00998
Organism: Myxococcus faecalis (Prokaryotes > Bacteria > Myxococcota > Myxococcus)
Genes are placed on KEGG's reference pathway by orthology. The organism may not use every step.
Only part of this genome's gene assignments is listed here.
Class: Metabolism > Biosynthesis of other secondary metabolites

Reactions
* trans,trans-Farnesyl diphosphate => Pentalenene. trans,trans-Farnesyl diphosphate <=> Pentalenene + Diphosphate (R02305, EC 4.2.3.7). Catalysed by pentalenene synthase: VZP55_09465.
